Solute transport > carrier-mediated transport > ZIP family > metal cation transporter (IAR)
Oryza brachyantha, MapMan bin assignment (PLAZA 5.0)

Identifier: 24.2.11.3
Parent bin: Solute transport > carrier-mediated transport > ZIP family

Genes assigned to this bin (1):
- OB08G24750
